heterolactic fermentation

Organism: Streptococcus pneumoniae TIGR4
Source: SPNE170187Cyc 17.0 (computationally predicted pathway/genome database)

Identifier: P122-PWY
Synonyms: lactate heterofermentation; glucose fermentation to lactate; phosphoketolase pathway
Pathway class: Fermentation
Evidence: computational

Reaction steps:
1. β-D-fructofuranose + ATP => H+ + D-fructose 6-phosphate + ADP (EC 2.7.1.4; FRUCTOKINASE-RXN)
   no enzyme is linked to this step in the database
2. D-fructose 6-phosphate <=> β-D-glucose 6-phosphate (EC 5.3.1.9; PGLUCISOM-RXN)
   no enzyme is linked to this step in the database
3. β-D-glucose + ATP => H+ + β-D-glucose 6-phosphate + ADP (EC 2.7.1.2; GLUCOKIN-RXN)
   enzyme: glucokinase, encoded by SP_0668; located in cytoplasm
4. β-D-glucose 6-phosphate + NADP+ => 6-phospho D-glucono-1,5-lactone + NADPH + H+ (EC 1.1.1.49; GLU6PDEHYDROG-RXN)
   enzyme: glucose-6-phosphate 1-dehydrogenase, encoded by SP_1243; located in cytoplasm
   follows step 2
5. 6-phospho D-glucono-1,5-lactone + H2O => H+ + 6-phospho D-gluconate (EC 3.1.1.31; 6PGLUCONOLACT-RXN)
   enzyme: 6-phosphogluconolactonase, encoded by SP_1243; located in cytoplasm; evidence: computational, PMID 15189570
6. 6-phospho D-gluconate + NAD(P)+ => D-ribulose 5-phosphate + CO2 + NAD(P)H (EC 1.1.1; 6PGLUCONDEHYDROG-RXN)
   no enzyme is linked to this step in the database
7. D-ribulose 5-phosphate => D-xylulose 5-phosphate (EC 5.1.3.1; RIBULP3EPIM-RXN)
   enzyme: ribulose-phosphate 3-epimerase, encoded by SP_1983; located in cytoplasm
8. phosphate + D-xylulose 5-phosphate => H2O + D-glyceraldehyde 3-phosphate + acetylphosphate (EC 4.1.2.9; PHOSPHOKETOLASE-RXN)
   no enzyme is linked to this step in the database
9. D-glyceraldehyde 3-phosphate + phosphate + NAD+ => H+ + 1,3-bisphospho-D-glycerate + NADH (EC 1.2.1.12; GAPOXNPHOSPHN-RXN)
   no enzyme is linked to this step in the database
10. 1,3-bisphospho-D-glycerate + ADP <=> 3-phospho-D-glycerate + ATP (EC 2.7.2.3; PHOSGLYPHOS-RXN)
   enzyme: phosphoglycerate kinase, encoded by pgk (SP_0499); located in cytoplasm
11. 3-phospho-D-glycerate => 2-phospho-D-glycerate (EC 5.4.2.1; 3PGAREARR-RXN)
   enzyme: phosphoglycerate mutase, encoded by SP_0984, SP_0240; located in cytoplasm
   enzyme: phosphoglyceromutase, encoded by gpmA (SP_1655); located in cytoplasm
12. 2-phospho-D-glycerate => phosphoenolpyruvate + H2O (EC 4.2.1.11; 2PGADEHYDRAT-RXN)
   enzyme: phosphopyruvate hydratase, encoded by eno (SP_1128); located in cytoplasm
13. H+ + phosphoenolpyruvate + ADP <=> pyruvate + ATP (EC 2.7.1.40; PEPDEPHOS-RXN)
   enzyme: pyruvate kinase, encoded by SP_0897; located in cytoplasm
14. pyruvate + NADH + H+ => (R)-lactate + NAD+ (EC 1.1.1.28; DLACTDEHYDROGNAD-RXN)
   no enzyme is linked to this step in the database
15. pyruvate + NADH + H+ => (S)-lactate + NAD+ (EC 1.1.1.27; L-LACTATE-DEHYDROGENASE-RXN)
   enzyme: L-lactate dehydrogenase, encoded by ldh (SP_1220); located in cytoplasm
   follows step 13
16. acetylphosphate + coenzyme A <=> phosphate + acetyl-CoA (EC 2.3.1.8; PHOSACETYLTRANS-RXN)
   enzyme: phosphotransacetylase, encoded by eutD (SP_1100); located in cytoplasm
   follows step 8
17. acetyl-CoA + NADH + H+ <=> acetaldehyde + coenzyme A + NAD+ (EC 1.2.1.10; ACETALD-DEHYDROG-RXN)
   enzyme: acetaldehyde dehydrogenase, encoded by SP_2026; located in cytoplasm; evidence: computational, PMID 15189570
18. acetaldehyde + NADH + H+ <=> ethanol + NAD+ (EC 1.1.1.1; ALCOHOL-DEHYDROG-RXN)
   enzyme: bifunctional acetaldehyde-CoA/alcohol dehydrogenase, encoded by SP_2026; located in cytoplasm
   enzyme: alcohol dehydrogenase, encoded by SP_0285; located in cytoplasm

Genes (20): SP_0668, SP_1243, SP_1983, pgk, SP_0984, gpmA, SP_0240, eno, SP_0897, ldh, eutD, SP_2026, SP_0285, SP_1119, SP_2012, SP_1270, SP_1855, SP_2055, SP_1721, pgi
